Sphingolipid metabolism in Penicillium freii

Class: Lipid metabolism. Proteins placed by automatic annotation (unreviewed entries).

Other members. Genes: ACN42_g7422 (A0A101MFN1), ACN42_g4712 (A0A101MKS0), ACN42_g3536 (A0A101MMZ9)
